A KEGG organism pathway
Organism: Bradyrhizobium sp. BTAi1 (Prokaryotes > Bacteria > Alphaproteobacteria > Bradyrhizobium)
Derived from the reference map by orthology, which does not show that the pathway is active here.

Genes
dnaQ (BBta_0158): DNA polymerase III, epsilon subunit [K02342; EC 2.7.7.7]
BBta_3691: hypothetical protein [K02342; EC 2.7.7.7]
dnaE (BBta_4522): DNA polymerase III, alpha subunit [K02337; EC 2.7.7.7]
BBta_7346: Putative DNA polymerase III (gamma and tau subunits) [K02343; EC 2.7.7.7]
BBta_4101: DNA polymerase III, delta prime subunit [K02341; EC 2.7.7.7]
BBta_0169: DNA polymerase III, delta subunit [K02340; EC 2.7.7.7]
BBta_3833: DNA polymerase III, chi subunit [K02339; EC 2.7.7.7]
dnaN (BBta_0002): DNA polymerase III, beta subunit [K02338; EC 2.7.7.7]
BBta_3808: primary replicative DNA helicase [K02314; EC 5.6.2.3]
dnaG (BBta_6776): DNA primase [K02316; EC 2.7.7.101]
ssb (BBta_4373): single-strand binding protein [K03111]
ssb (BBta_6613): single-strand binding protein [K03111]
rnhA (BBta_0950): RNase HI [K03469; EC 3.1.26.4]
rnhB (BBta_2343): RNase HII [K03470; EC 3.1.26.4]
polA (BBta_7357): DNA polymerase I [K02335; EC 2.7.7.7]
ligA (BBta_6162): DNA ligase (Polydeoxyribonucleotide synthase (NAD+)) [K01972; EC 6.5.1.2]

Name of this pathway: DNA replication - Bradyrhizobium sp. BTAi1
KEGG pathway bbt03030
Class: Genetic Information Processing > Replication and repair

A complex network of interacting proteins and enzymes is required for DNA replication. Generally, DNA replication follows a multistep enzymatic pathway. At the DNA replication fork, a DNA helicase (DnaB or MCM complex) precedes the DNA synthetic machinery and unwinds the duplex parental DNA in cooperation with the SSB or RPA. On the leading strand, replication occurs continuously in a 5 to 3 direction, whereas on the lagging strand, DNA replication occurs discontinuously by synthesis and joining of short Okazaki fragments. In prokaryotes, the leading strand replication apparatus consists of a DNA polymerase (pol III core), a sliding clamp (beta), and a clamp loader (gamma delta complex). The DNA primase (DnaG) is needed to form RNA primers. Normally, during replication of the lagging-strand DNA template, an RNA primer is removed either by an RNase H or by the 5 to 3 exonuclease activity of DNA pol I, and the DNA ligase joins the Okazaki fragments. In eukaryotes, three DNA polymerases (alpha, delta, and epsilon) have been identified. DNA primase forms a permanent complex with DNA polymerase alpha. PCNA and RFC function as a clamp and a clamp loader. FEN 1 and RNase H1 remove the RNA from the Okazaki fragments and DNA ligase I joins the DNA.
